Organism: Pseudotamlana haliotis. Proteins placed by automatic annotation (unreviewed entries).

Member: tRNA-guanosine(34) preQ1 transglycosylase (EC 2.4.2.29). Genes: tgt (F6U93_01605, A0A6N6MIK9)
  7-aminomethyl-7-carbaguanine + guanosine(34) in tRNA = 7-aminomethyl-7-carbaguanosine(34) in tRNA + guanine [RHEA:24104]
Member: S-adenosylmethionine:tRNA ribosyltransferase-isomerase (EC 2.4.99.17). Genes: queA (F6U93_07115, A0A6N6MFD7)
  7-aminomethyl-7-carbaguanosine(34) in tRNA + S-adenosyl-L-methionine = epoxyqueuosine(34) in tRNA + adenine + L-methionine + 2 H(+) [RHEA:32155]
Member: epoxyqueuosine reductase (EC 1.17.99.6). Genes: queG (F6U93_02445, A0A6N6MFQ5)
  epoxyqueuosine(34) in tRNA + AH2 = queuosine(34) in tRNA + A + H2O [RHEA:32159]

Pathway: tRNA-queuosine biosynthesis (trna modification) in Pseudotamlana haliotis.
